A KEGG organism pathway
Organism: Streptomyces citrinus (Prokaryotes > Bacteria > Actinomycetota > Streptomyces)
Projected from a reference pathway through KEGG orthologs, so not all of it need apply to this organism.
Only part of this genome's gene assignments is listed here.

Reactions:
* 4-Hydroxyphenylglyoxylate => 4-Hydroxybenzaldehyde. 4-Hydroxyphenylglyoxylate <=> 4-Hydroxybenzaldehyde + CO2 (R02672, EC 4.1.1.7). Catalysed by benzoylformate decarboxylase: mdlC (V2W30_34775).
* alpha-Oxo-benzeneacetic acid => Benzaldehyde. alpha-Oxo-benzeneacetic acid <=> Benzaldehyde + CO2 (R01764, EC 4.1.1.7). Catalysed by benzoylformate decarboxylase: mdlC.
* Crotonoyl-CoA => (S)-3-Hydroxybutanoyl-CoA. (S)-3-Hydroxybutanoyl-CoA <=> Crotonoyl-CoA + H2O (R03026, EC 4.2.1.17). Catalysed by enoyl-CoA hydratase: V2W30_27705.

Name of this pathway: Aminobenzoate degradation - Streptomyces citrinus
KEGG pathway scit00627
Class: Metabolism > Xenobiotics biodegradation and metabolism
